Polyamine metabolism > polyamine degradation
Glycine max, MapMan bin assignment (MapMan store resource 533)

Identifier: 8.5
Parent bin: Polyamine metabolism
Child terms with annotated genes: Polyamine metabolism > polyamine degradation > copper-containing amine oxidase (CuAO) (10); Polyamine metabolism > polyamine degradation > FAD-dependent polyamine oxidase activities (16)

Polyamine metabolism > polyamine degradation > copper-containing amine oxidase (CuAO) (10):
LOC100802062 LOC100804651 LOC100800090 LOC100799555 LOC100819571 LOC100817473 DAO LOC100798399 LOC100802589 LOC100781472

Polyamine metabolism > polyamine degradation > FAD-dependent polyamine oxidase activities (16):
- LOC100778778 (probable polyamine oxidase 5)
- LOC100798929 (polyamine oxidase 1)
- LOC100811255 (polyamine oxidase 2)
- LOC100798561 (polyamine oxidase 2)
- LOC100790521 (polyamine oxidase 5)
- LOC106796594 (probable polyamine oxidase 5)
- LOC100809633 (probable polyamine oxidase 5)
- LOC100783032 (probable polyamine oxidase 5)
- LOC100809630 (polyamine oxidase 1)
- LOC100791090 (probable polyamine oxidase 4)
- LOC100799631 (polyamine oxidase 2)
- LOC100785056 (polyamine oxidase 2)
- LOC100782576 (polyamine oxidase 5)
- LOC100805182 (polyamine oxidase 1)
- LOC100806878 (polyamine oxidase 5)
- glyma.02g018800
